FAD biosynthesis in Streptomyces triticagri

Class: Cofactor biosynthesis. Proteins placed by automatic annotation (unreviewed entries).

Sub-pathway: FAD from FMN
Step 1 of 1: FAD synthase (EC 2.7.7.2); riboflavin kinase (EC 2.7.1.26). Genes: DY218_07240 (A0A372M8W0)
  FMN + ATP + H(+) = FAD + diphosphate [RHEA:17237]
  riboflavin + ATP = FMN + ADP + H(+) [RHEA:14357]
